Styrene degradation - Microcystis panniformis
KEGG pathway mpk00643
Organism: Microcystis panniformis (Prokaryotes > Bacteria > Cyanobacteriota > Microcystis)
Derived from the reference map by orthology, which does not show that the pathway is active here.
Class: Metabolism > Xenobiotics biodegradation and metabolism

Reactions:
* Acrylamide => Acrylic acid. Acrylic acid + Ammonia <=> Acrylamide + H2O (R05551, EC 3.5.1.4). Catalysed by amidase: VL20_6014.
* 2-Phenylacetamide => Phenylacetic acid. 2-Phenylacetamide + H2O <=> Phenylacetic acid + Ammonia (R02540, EC 3.5.1.4). Catalysed by amidase: VL20_6014.
